A KEGG organism pathway
Organism: Glaesserella sp. 15-184 (Prokaryotes > Bacteria > other Gammaproteobacteria > Glaesserella)
Genes are placed on KEGG's reference pathway by orthology. The organism may not use every step.
Only part of this genome's gene assignments is listed here.

Genes:
  CJD39_05075: exodeoxyribonuclease I [K01141; EC 3.1.11.1]
  ligA (CJD39_00370): DNA ligase (NAD(+)) LigA [K01972; EC 6.5.1.2]
  CJD39_00945: DNA polymerase III subunit alpha [K02337; EC 2.7.7.7]
  CJD39_00010: DNA polymerase III subunit beta [K02338; EC 2.7.7.7]
  CJD39_07730: DNA polymerase III subunit chi [K02339; EC 2.7.7.7]
  CJD39_01215: DNA polymerase III subunit delta [K02340; EC 2.7.7.7]
  holB (CJD39_09695): DNA polymerase III subunit delta' [K02341; EC 2.7.7.7]
  CJD39_06800: DNA polymerase III subunit epsilon [K02342; EC 2.7.7.7]
  CJD39_05090: DNA polymerase III subunit gamma/tau [K02343; EC 2.7.7.7]
  CJD39_00500: DNA polymerase III subunit psi [K02344; EC 2.7.7.7]
  CJD39_02940: single-stranded DNA-binding protein [K03111]
  CJD39_03870: single-stranded DNA-binding protein [K03111]
  CJD39_04555: single-stranded DNA-binding protein [K03111]
  mutS (CJD39_08740): DNA mismatch repair protein MutS [K03555]
  CJD39_10160: DNA mismatch repair endonuclease MutL [K03572]
  CJD39_05665: DNA mismatch repair endonuclease MutH [K03573]
  CJD39_03820: exodeoxyribonuclease VII large subunit [K03601; EC 3.1.11.6]
  CJD39_04115: exodeoxyribonuclease VII small subunit [K03602; EC 3.1.11.6]
  CJD39_06175: DNA helicase II [K03657; EC 5.6.2.4]
  CJD39_06090: DNA adenine methylase [K06223; EC 2.1.1.72]
  recJ (CJD39_03905): single-stranded-DNA-specific exonuclease RecJ [K07462; EC 3.1.-.-]

This pathway is Mismatch repair - Glaesserella sp. 15-184.
KEGG pathway gle03430
Class: Genetic Information Processing > Replication and repair

DNA mismatch repair (MMR) is a highly conserved biological pathway that plays a key role in maintaining genomic stability. MMR corrects DNA mismatches generated during DNA replication, thereby preventing mutations from becoming permanent in dividing cells. MMR also suppresses homologous recombination and was recently shown to play a role in DNA damage signaling. Defects in MMR are associated with genome-wide instability, predisposition to certain types of cancer including HNPCC, resistance to certain chemotherapeutic agents, and abnormalities in meiosis and sterility in mammalian systems. The Escherichia coli MMR pathway has been extensively studied and is well characterized. In E. coli, the mismatch-activated MutS-MutL-ATP complex licenses MutH to incise the nearest unmethylated GATC sequence. UvrD and an exonuclease generate a gap. This gap is filled by pol III and DNA ligase. The GATC sites are then methylated by Dam. Several human MMR proteins have been identified based on their homology to E. coli MMR proteins. These include human homologs of MutS and MutL. Although E. coli MutS and MutL proteins are homodimers, human MutS and MutL homologs are heterodimers. The role of hemimethylated dGATC sites as a signal for strand discrimination is not conserved from E. coli to human. Human MMR is presumed to be nick-directed in vivo, and is thought to discriminate daughter and template strands using a strand-specific nick.
